Nucleotide salvage pathway in Pseudomonas aeruginosa 2 1 26
Subsystem of AGORA2 Pseudomonas aeruginosa 2 1 26, a genome-scale metabolic model of Pseudomonas aeruginosa 2 1 26, version 2.01. It holds 4 reactions and 4 genes.
Reactions are grouped by the subsystem they have in other AGORA2 strains.

1. Adenine Phosphoribosyltransferase, EC 2.4.2.7, 2.4.2.8
   Adenine + 5-Phospho-alpha-D-ribose 1-diphosphate → AMP + Diphosphate  (cytoplasm)
   Genes: HMPREF1030_RS21975

2. Guanine Phosphoribosyltransferase, EC 2.4.2.22, 2.4.2.7, 2.4.2.8
   Guanine + 5-Phospho-alpha-D-ribose 1-diphosphate → GMP + Diphosphate  (cytoplasm)
   Genes: HMPREF1030_RS35170

3. Hypoxanthine Phosphoribosyltransferase (Hypoxanthine), EC 2.4.2.8
   Hypoxanthine + 5-Phospho-alpha-D-ribose 1-diphosphate → IMP + Diphosphate  (cytoplasm)
   Genes: HMPREF1030_RS35170

4. uracil phosphoribosyltransferase, EC 2.4.2.9
   5-Phospho-alpha-D-ribose 1-diphosphate + uracil → Diphosphate + UMP  (cytoplasm)
   Genes: HMPREF1030_RS25195 and HMPREF1030_RS35165